# Cytoskeleton organisation > microfilament network > actin organisation > regulator protein (WALLIN)

Organism: Musa acuminata
Source: MapMan bin assignment (PLAZA 5.0)

Genes assigned to this bin (5):
Ma02_g22620 Ma05_g18430 Ma06_g27620 Ma09_g08200 Ma10_g11020

Identifier: 20.2.3.3
Parent bin: Cytoskeleton organisation > microfilament network > actin organisation
